# Riboflavin metabolism - Escherichia coli BL21(DE3)
KEGG pathway ebl00740
Organism: Escherichia coli BL21(DE3) (Prokaryotes > Bacteria > Enterobacteria > Escherichia)
Genes are placed on KEGG's reference pathway by orthology. The organism may not use every step.
Class: Metabolism > Metabolism of cofactors and vitamins

Riboflavin biosynthesis, plants and bacteria, GTP => riboflavin/FMN/FAD (module M00125, complete in this genome)
1. GTP => 2,5-Diamino-6-(5-phospho-D-ribosylamino)pyrimidin-4(3H)-one. GTP + 4 H2O <=> Formate + 2,5-Diamino-6-(5-phospho-D-ribosylamino)pyrimidin-4(3H)-one + 2 Orthophosphate (R00425, EC 3.5.4.25). Catalysed by GTP cyclohydrolase II: ribA (ECD_01254).
2. 2,5-Diamino-6-(5-phospho-D-ribosylamino)pyrimidin-4(3H)-one => 5-Amino-6-(5'-phosphoribosylamino)uracil. 2,5-Diamino-6-(5-phospho-D-ribosylamino)pyrimidin-4(3H)-one + H2O <=> 5-Amino-6-(5'-phosphoribosylamino)uracil + Ammonia (R03459, EC 3.5.4.26). Catalysed by diaminohydroxyphosphoribosylaminopyrimidine deaminase / 5-amino-6-(5-phosphoribosylamino)uracil reductase: ribD (ECD_00362).
3. 5-Amino-6-(5'-phosphoribosylamino)uracil => 5-Amino-6-(5'-phospho-D-ribitylamino)uracil. 5-Amino-6-(5'-phospho-D-ribitylamino)uracil + NADP+ <=> 5-Amino-6-(5'-phosphoribosylamino)uracil + NADPH + H+ (R03458, EC 1.1.1.193). Catalysed by diaminohydroxyphosphoribosylaminopyrimidine deaminase / 5-amino-6-(5-phosphoribosylamino)uracil reductase: ribD.
4. 5-Amino-6-(5'-phospho-D-ribitylamino)uracil => 5-Amino-6-(1-D-ribitylamino)uracil. 5-Amino-6-(5'-phospho-D-ribitylamino)uracil + H2O <=> 5-Amino-6-(1-D-ribitylamino)uracil + Orthophosphate (R07280, EC 3.1.3.104). Catalysed by FMN hydrolase / 5-amino-6-(5-phospho-D-ribitylamino)uracil phosphatase: ybjI (ECD_00811); FMN hydrolase / 5-amino-6-(5-phospho-D-ribitylamino)uracil phosphatase: yigB (ECD_03688).
5. New starting compound: D-Ribulose 5-phosphate => L-3,4-Dihydroxybutan-2-one 4-phosphate. D-Ribulose 5-phosphate <=> L-3,4-Dihydroxybutan-2-one 4-phosphate + Formate (R07281, EC 4.1.99.12). Catalysed by 3,4-dihydroxy 2-butanone 4-phosphate synthase: ribB (ECD_02913).
6. 5-Amino-6-(1-D-ribitylamino)uracil + L-3,4-Dihydroxybutan-2-one 4-phosphate => 6,7-Dimethyl-8-(D-ribityl)lumazine. 5-Amino-6-(1-D-ribitylamino)uracil + L-3,4-Dihydroxybutan-2-one 4-phosphate <=> 6,7-Dimethyl-8-(D-ribityl)lumazine + 2 H2O + Orthophosphate (R04457, EC 2.5.1.78). Catalysed by 6,7-dimethyl-8-ribityllumazine synthase: ribE (ECD_00363).
7. 6,7-Dimethyl-8-(D-ribityl)lumazine => Riboflavin. 2 6,7-Dimethyl-8-(D-ribityl)lumazine <=> Riboflavin + 5-Amino-6-(1-D-ribitylamino)uracil (R00066, EC 2.5.1.9). Catalysed by riboflavin synthase: ribC (ECD_01633).
8. Riboflavin => FMN. ATP + Riboflavin <=> ADP + FMN (R00549, EC 2.7.1.26). Catalysed by riboflavin kinase / FMN adenylyltransferase: ribF (ECD_00029).
9. FMN => FAD. ATP + FMN <=> Diphosphate + FAD (R00161, EC 2.7.7.2). Catalysed by riboflavin kinase / FMN adenylyltransferase: ribF.

Further reactions
- FMN => Riboflavin. FMN + H2O <=> Riboflavin + Orthophosphate (R00548, EC 3.1.3.102, 3.1.3.2). Catalysed by 4-phytase / acid phosphatase: appA (ECD_00983); acid phosphatase (class B): aphA (ECD_03927); FMN hydrolase / 5-amino-6-(5-phospho-D-ribitylamino)uracil phosphatase: ybjI; FMN hydrolase / 5-amino-6-(5-phospho-D-ribitylamino)uracil phosphatase: yigB.
- Riboflavin => Reduced riboflavin. Reduced riboflavin + NADP+ <=> Riboflavin + NADPH + H+ (R05707, EC 1.5.1.41). Catalysed by NAD(P)H-flavin reductase: fre (ECD_03735).
- FMN => Reduced FMN. Reduced FMN + NAD+ <=> FMN + NADH + H+ (R05705, EC 1.5.1.36, 1.5.1.41). Catalysed by flavin reductase (NADH): hpaC (ECD_04221); NAD(P)H-flavin reductase: fre.
- Dimethylallyl phosphate + Reduced FMN => Prenylated FMNH2. Dimethylallyl phosphate + Reduced FMN <=> Prenylated FMNH2 + Orthophosphate (R11225, EC 2.5.1.129). Catalysed by flavin prenyltransferase: ubiX (ECD_02236).
- FMN => Reduced FMN. Reduced FMN + NADP+ <=> FMN + NADPH + H+ (R05706, EC 1.5.1.38). Catalysed by FMN reductase: ssuE (ECD_00941).
- Riboflavin => Reduced riboflavin. Reduced riboflavin + NAD+ <=> Riboflavin + NADH + H+ (R09750, EC 1.5.1.36, 1.5.1.41). Catalysed by flavin reductase (NADH): hpaC; NAD(P)H-flavin reductase: fre.
- FAD => FADH2. FADH2 + NAD+ <=> FAD + NADH + H+ (R09748, EC 1.5.1.36). Catalysed by flavin reductase (NADH): hpaC.
- Dimethylallyl diphosphate => Dimethylallyl phosphate. Dimethylallyl diphosphate + H2O <=> Dimethylallyl phosphate + Orthophosphate (R12896, EC 3.6.1.-). Catalysed by ADP-ribose diphosphatase: nudF (ECD_02906); phosphatase NudJ: nudJ (ECD_01132).
- Prenol => Dimethylallyl phosphate. Prenol + ATP <=> Dimethylallyl phosphate + ADP (R12897, EC 2.7.1.-). Catalysed by hydroxyethylthiazole kinase: thiM (ECD_02032).

Modules complete in this genome
- Riboflavin biosynthesis, plants and bacteria, GTP => riboflavin/FMN/FAD (M00125)
